One subsystem of KBase model GCF_001011155.1, a genome-scale metabolic model of Hoeflea sp. IMCC20628: 17 reactions and 22 genes.
The model file names no subsystems; reactions are grouped by the subsystem or pathway that their identifiers have in BiGG, VMH, KEGG or MetaCyc, so a group may be only a fragment of its pathway.

1. (S)-3-Hydroxyhexadecanoyl-CoA:NAD+ oxidoreductase, EC 1.1.1.211, 1.1.1.35
   NAD + (S)-3-Hydroxyhexadecanoyl-CoA ⇌ NADH + H+ + 3-Oxopalmitoyl-CoA  (cytosol)
   Genes: IMCC20628_RS17915 and IMCC20628_RS14585 and IMCC20628_RS12940 and IMCC20628_RS06300

2. myristoyl-CoA:acetylCoA C-myristoyltransferase, EC 2.3.1.155, 2.3.1.16
   Acetyl-CoA + Myristoyl-CoA ⇌ CoA + 3-Oxopalmitoyl-CoA  (cytosol)
   Genes: IMCC20628_RS13125 and IMCC20628_RS17910 and IMCC20628_RS09970 and IMCC20628_RS07440

3. Hexanoyl-CoA:acetyl-CoA C-acyltransferase, EC 2.3.1.16
   Acetyl-CoA + Hexanoyl-CoA ⇌ CoA + 3-Oxooctanoyl-CoA  (cytosol)
   Genes: IMCC20628_RS13125 and IMCC20628_RS17910 and IMCC20628_RS09970 and IMCC20628_RS07440

4. (S)-Hydroxyoctanoyl-CoA:NAD+ oxidoreductase, EC 1.1.1.211, 1.1.1.35
   NAD + (S)-Hydroxyoctanoyl-CoA ⇌ NADH + H+ + 3-Oxooctanoyl-CoA  (cytosol)
   Genes: IMCC20628_RS17915 and IMCC20628_RS14585 and IMCC20628_RS12940 and IMCC20628_RS06300

5. (S)-Hydroxydecanoyl-CoA hydro-lyase, EC 4.2.1.17, 4.2.1.74
   (S)-Hydroxydecanoyl-CoA ⇌ H2O + (2E)-Decenoyl-CoA  (cytosol)
   Genes: IMCC20628_RS06305 and IMCC20628_RS00630 and IMCC20628_RS09175 and IMCC20628_RS17785 and IMCC20628_RS00570 and IMCC20628_RS06885 and IMCC20628_RS09965 and IMCC20628_RS06300 and IMCC20628_RS00535 and IMCC20628_RS00990 and IMCC20628_RS11560 and IMCC20628_RS13935 and IMCC20628_RS23070

6. (S)-3-Hydroxydodecanoyl-CoA hydro-lyase, EC 4.2.1.17, 4.2.1.74
   (S)-3-Hydroxydodecanoyl-CoA ⇌ H2O + (2E)-Dodecenoyl-CoA  (cytosol)
   Genes: IMCC20628_RS06305 and IMCC20628_RS00630 and IMCC20628_RS17785 and IMCC20628_RS09175 and IMCC20628_RS00570 and IMCC20628_RS06885 and IMCC20628_RS09965 and IMCC20628_RS06300 and IMCC20628_RS00535 and IMCC20628_RS00990 and IMCC20628_RS11560 and IMCC20628_RS13935 and IMCC20628_RS23070

7. (S)-3-Hydroxytetradecanoyl-CoA:NAD+ oxidoreductase, EC 1.1.1.211, 1.1.1.35
   NAD + (S)-3-Hydroxytetradecanoyl-CoA ⇌ NADH + H+ + 3-Oxotetradecanoyl-CoA  (cytosol)
   Genes: IMCC20628_RS17915 and IMCC20628_RS14585 and IMCC20628_RS12940 and IMCC20628_RS06300

8. Lauroyl-CoA:acetyl-CoA C-acyltransferase, EC 2.3.1.16
   Acetyl-CoA + Lauroyl-CoA ⇌ CoA + 3-Oxotetradecanoyl-CoA  (cytosol)
   Genes: IMCC20628_RS13125 and IMCC20628_RS17910 and IMCC20628_RS09970 and IMCC20628_RS07440

9. (S)-3-Hydroxyhexadecanoyl-CoA hydro-lyase, EC 4.2.1.17, 4.2.1.74
   (S)-3-Hydroxyhexadecanoyl-CoA ⇌ H2O + (2E)-Hexadecenoyl-CoA  (cytosol)
   Genes: IMCC20628_RS06305 and IMCC20628_RS00630 and IMCC20628_RS09175 and IMCC20628_RS17785 and IMCC20628_RS00570 and IMCC20628_RS06885 and IMCC20628_RS09965 and IMCC20628_RS06300 and IMCC20628_RS00535 and IMCC20628_RS00990 and IMCC20628_RS11560 and IMCC20628_RS13935 and IMCC20628_RS23070

10. (S)-Hydroxydecanoyl-CoA:NAD+ oxidoreductase, EC 1.1.1.211, 1.1.1.35
   NAD + (S)-Hydroxydecanoyl-CoA ⇌ NADH + H+ + 3-Oxodecanoyl-CoA  (cytosol)
   Genes: IMCC20628_RS17915 and IMCC20628_RS14585 and IMCC20628_RS12940 and IMCC20628_RS06300

11. Octanoyl-CoA:acetyl-CoA C-acyltransferase, EC 2.3.1.16
   Acetyl-CoA + Octanoyl-CoA ⇌ CoA + 3-Oxodecanoyl-CoA  (cytosol)
   Genes: IMCC20628_RS13125 and IMCC20628_RS17910 and IMCC20628_RS09970 and IMCC20628_RS07440

12. (S)-Hydroxyoctanoyl-CoA hydro-lyase, EC 4.2.1.17, 4.2.1.74
   (S)-Hydroxyoctanoyl-CoA ⇌ H2O + (2E)-Octenoyl-CoA  (cytosol)
   Genes: IMCC20628_RS06305 and IMCC20628_RS00630 and IMCC20628_RS09175 and IMCC20628_RS17785 and IMCC20628_RS00570 and IMCC20628_RS06885 and IMCC20628_RS09965 and IMCC20628_RS06300 and IMCC20628_RS00535 and IMCC20628_RS00990 and IMCC20628_RS11560 and IMCC20628_RS13935 and IMCC20628_RS23070

13. Decanoyl-CoA:acetyl-CoA C-acyltransferase, EC 2.3.1.16
   Acetyl-CoA + Decanoyl-CoA ⇌ CoA + 3-Oxododecanoyl-CoA  (cytosol)
   Genes: IMCC20628_RS13125 and IMCC20628_RS17910 and IMCC20628_RS09970 and IMCC20628_RS07440

14. (S)-3-Hydroxydodecanoyl-CoA:NAD+ oxidoreductase, EC 1.1.1.211, 1.1.1.35
   NAD + (S)-3-Hydroxydodecanoyl-CoA ⇌ NADH + H+ + 3-Oxododecanoyl-CoA  (cytosol)
   Genes: IMCC20628_RS17915 and IMCC20628_RS14585 and IMCC20628_RS12940 and IMCC20628_RS06300

15. (S)-Hydroxyhexanoyl-CoA:NAD+ oxidoreductase, EC 1.1.1.211, 1.1.1.35
   NAD + (S)-Hydroxyhexanoyl-CoA ⇌ NADH + H+ + 3-Oxohexanoyl-CoA  (cytosol)
   Genes: IMCC20628_RS17915 and IMCC20628_RS14585 and IMCC20628_RS12940 and IMCC20628_RS06300

16. butanoyl-CoA:acetyl-CoA C-butanoyltransferase, EC 2.3.1.16, 2.3.1.9
   Acetyl-CoA + Butyryl-CoA ⇌ CoA + 3-Oxohexanoyl-CoA  (cytosol)
   Genes: (IMCC20628_RS13125 and IMCC20628_RS17910 and IMCC20628_RS09970 and IMCC20628_RS07440) or (IMCC20628_RS22115 and IMCC20628_RS17910 and IMCC20628_RS05410 and IMCC20628_RS07440 and IMCC20628_RS09970)

17. (S)-3-Hydroxytetradecanoyl-CoA hydro-lyase, EC 4.2.1.17, 4.2.1.74
   (S)-3-Hydroxytetradecanoyl-CoA ⇌ H2O + (2E)-Tetradecenoyl-CoA  (cytosol)
   Genes: IMCC20628_RS06305 and IMCC20628_RS00630 and IMCC20628_RS17785 and IMCC20628_RS09175 and IMCC20628_RS00570 and IMCC20628_RS06885 and IMCC20628_RS09965 and IMCC20628_RS06300 and IMCC20628_RS00535 and IMCC20628_RS00990 and IMCC20628_RS11560 and IMCC20628_RS13935 and IMCC20628_RS23070

Genes: IMCC20628_RS17915, IMCC20628_RS14585, IMCC20628_RS12940, IMCC20628_RS06300, IMCC20628_RS13125, IMCC20628_RS17910, IMCC20628_RS09970, IMCC20628_RS07440, IMCC20628_RS06305, IMCC20628_RS00630, IMCC20628_RS09175, IMCC20628_RS17785, IMCC20628_RS00570, IMCC20628_RS06885, IMCC20628_RS09965, IMCC20628_RS00535, IMCC20628_RS00990, IMCC20628_RS11560, IMCC20628_RS13935, IMCC20628_RS23070, IMCC20628_RS22115, IMCC20628_RS05410

Subsystem: Fatty acid elongation